Coenzyme metabolism > tetrapyrrol biosynthesis > 5-aminolevulinic acid formation > glutamyl-tRNA reductase
Miscanthus sinensis, MapMan bin assignment (PLAZA 5.0)

Identifier: 7.12.1.2
Parent bin: Coenzyme metabolism > tetrapyrrol biosynthesis > 5-aminolevulinic acid formation

Genes assigned to this bin (3):
- Misin11G229800
- Misin01G185400
- Misin02G171100
